FAM3D
Organism: Macaca mulatta

Receptors in cell-cell communication lists:
FPR1 (N-formyl peptide receptor 1 (Fragment)): listed by ConnectomeDB2025; inferred from the human pair; PMID 29853563
FPR2 (N-formyl peptide receptor 2 (Fragment)): listed by ConnectomeDB2025; inferred from the human pair; PMID 29853563